MapMan bin: Secondary metabolism > terpenoids > carotenoid biosynthesis > carotenes > carotenoid isomerase (CrtISO)
Species: Tarenaya hassleriana
Database: MapMan bin assignment (PLAZA 5.0)
Identifier: 9.1.6.1.7
Parent bin: Secondary metabolism > terpenoids > carotenoid biosynthesis > carotenes

Genes assigned to this bin (1):
- THA.LOC104823508
